# Human cytomegalovirus infection - Macaca nemestrina (pig-tailed macaque)
KEGG pathway mni05163
Organism: Macaca nemestrina (pig-tailed macaque) (Eukaryotes > Animals > Mammals > Primates)
The steps and any description are KEGG's general ones. This genome's genes are matched to them by orthology.
Class: Human Diseases > Infectious disease: viral

Interactions and regulation (reference wiring, genes placed by orthology)
- Key: -> activation, -| inhibition, => induced expression, =| repressed expression, --- binding, -+- dissociation, ..> indirect effect, -/- lost interaction, ... state change.
- PDGFRA -> PIK3CB group (PIK3CB, PIK3CD, PIK3CA, PIK3R1, PIK3R2, PIK3R3); GRB2
- GRB2 -> SOS1/SOS2
- SOS1/SOS2 -> HRAS/KRAS/NRAS
- HRAS/KRAS/NRAS -> RAF1
- RAF1 -> MAP2K1/MAP2K2 (phosphorylation)
- MAP2K1/MAP2K2 -> MAPK1/MAPK3 (phosphorylation)
- MAPK1/MAPK3 -> ELK1; SP1
- PIK3CB group -> Phosphatidylinositol-3,4,5-trisphosphate
- Phosphatidylinositol-3,4,5-trisphosphate -> AKT3/AKT1/AKT2
- AKT3/AKT1/AKT2 -> CHUK/IKBKB/105471007 [IKBKG] (phosphorylation)
- AKT3/AKT1/AKT2 -| the complex of TSC2 + TSC1
- the complex of TSC2 + TSC1 -| RHEB
- RHEB -> MTOR
- MTOR -| EIF4EBP1 (phosphorylation)
- MTOR -> RPS6KB2/RPS6KB1 (phosphorylation)
- CHUK/IKBKB/105471007 [IKBKG] -> NFKB1/RELA (indirect effect)
- EGFR -> GRB2
- EGFR -> PIK3CB group (indirect effect)
- TNF -> TNFRSF1A
- TNFRSF1A -> the complex of RIPK1 + TRADD + TRAF5 + TRAF2
- the complex of RIPK1 + TRADD + TRAF5 + TRAF2 -> CHUK/IKBKB/105471007 [IKBKG]
- CHUK/IKBKB/105471007 [IKBKG] phosphorylates NFKBIA
- NFKBIA -+- NFKB1/RELA
- NFKB1/RELA => CCL2; CCL5; CXCL8; IL6
- the complex of ITGAV + ITGB3 -> SRC
- SRC -> RAC1/RAC2/RAC3
- RAC1/RAC2/RAC3 -| RHOA
- CGAS -> Cyclic GMP-AMP
- Cyclic GMP-AMP -> STING1
- STING1 -> TBK1
- TBK1 -> IRF3 (phosphorylation)
- IRF3 => IFNA21 group (IFNA21, IFNA8, IFNA6, 105498418 [IFNA], 105498425 [IFNA], 105498426 [IFNA], 105498430 [IFNA]); IFNB1
- IL1B -> IL1R1
- IL1R1 -> CHUK/IKBKB/105471007 [IKBKG] (indirect effect)
- GNB1 group (GNB1, GNB2, GNB3, GNB4, GNB5, GNG2, GNG3, GNG4, GNG5, GNG7, GNG8, GNG10, GNG11, GNG12, GNG13, GNGT1, GNGT2, 105463427 [GNG5]) -> PIK3CB group
- AKT3/AKT1/AKT2 -> CHUK/IKBKB/105471007 [IKBKG] (phosphorylation)
- GNAQ/GNA11 -> PLCB3 group (PLCB3, PLCB4, PLCB1, PLCB2)
- PLCB3 group -> D-myo-Inositol 1,4,5-trisphosphate; Diacylglycerol
- D-myo-Inositol 1,4,5-trisphosphate -> ITPR1/ITPR2/ITPR3
- Calcium cation -> CALM2 group (CALM2, CALM1, CALM3, CALML4, CALML3, CALML5, CALML6, 105483519 [CALM], 105492388 [CALM])
- CALM2 group --- PPP3CB group (PPP3CB, PPP3CC, PPP3CA, PPP3R1, PPP3R2)
- PPP3CB group -> NFATC1 group (NFATC1, NFATC2, NFATC3, NFATC4) (dephosphorylation)
- NFATC1 group => CXCL8; PTGS2
- PTGS2 -> Prostaglandin E2 (indirect effect)
- Prostaglandin E2 -> PTGER1 group (PTGER1, PTGER2, PTGER3, PTGER4)
- PTGER1 group -> 105470577 [GNAS]/105470579 [GNAS]; GNAI1 group (GNAI1, GNAI3, GNAI2, GNAO1); GNB1 group
- PIK3CB group -> AKT3/AKT1/AKT2 (indirect effect)
- AKT3/AKT1/AKT2 -| GSK3B
- GSK3B -| CTNNB1
- CTNNB1 => CCND1; MYC
- GNAI1 group -| ADCY1 group (ADCY1, ADCY2, ADCY3, ADCY4, ADCY5, ADCY6, ADCY7, ADCY8, ADCY9)
- ADCY1 group -> PRKACB/PRKACG/PRKACA (indirect effect)
- PRKACB/PRKACG/PRKACA -> CTNNB1 (indirect effect)
- 105470577 [GNAS]/105470579 [GNAS] -> ADCY1 group
- GNA12/GNA13 -> ARHGEF1 group (ARHGEF1, ARHGEF11, ARHGEF12, AKAP13)
- ARHGEF1 group -> RHOA
- RHOA -> ROCK1/ROCK2
- ROCK1/ROCK2 -> CTNNB1
- IL6 -> IL6R
- IL6R -> JAK1
- JAK1 -> STAT3
- STAT3 => CCND1; PTGS2; VEGFA
- GNB1 group -> PLCB3 group
- GNB1 group -> RHOA (indirect effect)
- RHOA -> MAP2K6 (indirect effect)
- MAP2K6 -> MAPK14 group (MAPK14, MAPK13, MAPK11, MAPK12)
- MAPK14 group -> CREB1 group (CREB1, ATF2, ATF4, CREB3L2, CREB3L1, CREB3, CREB3L3, CREB3L4, CREB5, ATF6B) (indirect effect)
- CXCL12 -> CXCR4
- CXCR4 -> GNB1 group
- PRKACB/PRKACG/PRKACA -> CREB1 group
- Calcium cation -> PRKCA/PRKCB/PRKCG
- PRKCA/PRKCB/PRKCG -> PTK2B (indirect effect)
- PTK2B -> the complex of PTK2 + CRK/CRKL + BCAR1 + PXN
- IL10RA/IL10RB -> JAK1
- the complex of TAP1/TAP2 + TAPBP --- the complex of PDIA3 + CALR
- the complex of PDIA3 + CALR --- MANE-B group (MANE-B, Mane-B, MANE-F, MANE-A, MANE-E, 105466239 [MHC1], 105466472 [MHC1], 105467297 [MHC1], 105469851 [MHC1], 105491570 [MHC1], 105497650 [MHC1], 105497653 [MHC1], 105498601 [MHC1])
- MANE-B group --- B2M
- CDKN2A -| MDM2
- MDM2 -| TP53
- TP53 => CDKN1A
- CDKN1A -| the complex of CDK4/CDK6 + CCND1
- the complex of CDK4/CDK6 + CCND1 phosphorylates RB1
- RB1 -+- E2F1/E2F2/E2F3
- CCL5 -> CCR1/CCR3/CCR5
- CDKN2A -| the complex of CDK4/CDK6 + CCND1
- TNFRSF1A --- TRADD
- TRADD -> FADD
- FADD -> CASP8
- CASP8 -> BID; CASP3/105492342 [CASP3]
- BID -> BAX; BAK1
- BAK1 -> CYCS group (CYCS, 105477037 [CYC], 105477715 [CYC], 105485043 [CYC], 105486922 [CYC], 105487609 [CYC], 105491771 [CYC], 105495023 [CYC], 105495842 [CYC], 105497820 [CYC], 112428088 [CYC])
- CYCS group -> CASP9
- CASP9 -> CASP3/105492342 [CASP3]
- BAX -> CYCS group
- FASLG -> STAMBPL1
- STAMBPL1 -> FADD

Genes
- PIK3CB (105469947): phosphatidylinositol 4,5-bisphosphate 3-kinase catalytic subunit beta isoform isoform X1 [K00922; EC 2.7.1.153]
- PIK3CD (105478978): phosphatidylinositol 4,5-bisphosphate 3-kinase catalytic subunit delta isoform isoform X1 [K00922; EC 2.7.1.153]
- PIK3CA (105489973): phosphatidylinositol 4,5-bisphosphate 3-kinase catalytic subunit alpha isoform [K00922; EC 2.7.1.153]
- CDK4 (105474081): cyclin-dependent kinase 4 [K02089; EC 2.7.11.22]
- CDK6 (105475503): cyclin-dependent kinase 6 isoform X1 [K02091; EC 2.7.11.22]
- CTNNB1 (105480261): catenin beta-1 isoform X1 [K02105]
- BAX (105478665): apoptosis regulator BAX isoform X1 [K02159]
- CALM2 (105464979): calmodulin-2 [K02183]
- CALM1 (105467562): calmodulin-1 isoform X1 [K02183]
- CALM3 (105478585): calmodulin-3 isoform X1 [K02183]
- 105483519: calmodulin-like [K02183]
- CALML4 (105488029): LOW QUALITY PROTEIN: calmodulin-like protein 4 [K02183]
- 105492388: calmodulin-like [K02183]
- CALML3 (105494378): calmodulin-like protein 3 [K02183]
- CALML5 (105494380): calmodulin-like protein 5 [K02183]
- CALML6 (105496718): calmodulin-like protein 6 isoform X1 [K02183]
- CASP3 (105466747): LOW QUALITY PROTEIN: caspase-3 [K02187; EC 3.4.22.56]
- 105492342: caspase-3-like isoform X1 [K02187; EC 3.4.22.56]
- FADD (105469733): FAS-associated death domain protein [K02373]
- NFKB1 (105486337): nuclear factor NF-kappa-B p105 subunit isoform X3 [K02580]
- PIK3R1 (105475205): phosphatidylinositol 3-kinase regulatory subunit alpha isoform X1 [K02649]
- PIK3R2 (105488082): LOW QUALITY PROTEIN: phosphatidylinositol 3-kinase regulatory subunit beta [K02649]
- PIK3R3 (105494953): LOW QUALITY PROTEIN: phosphatidylinositol 3-kinase regulatory subunit gamma [K02649]
- PRKCA (105469029): protein kinase C alpha type isoform X1 [K02677; EC 2.7.11.13]
- HRAS (105494134): GTPase HRas isoform X1 [K02833]
- RIPK1 (105487318): receptor-interacting serine/threonine-protein kinase 1 isoform X1 [K02861; EC 2.7.11.1]
- GSK3B (105470323): glycogen synthase kinase-3 beta isoform X1 [K03083; EC 2.7.11.26]
- SOS1 (105465416): son of sevenless homolog 1 [K03099]
- SOS2 (105481847): LOW QUALITY PROTEIN: son of sevenless homolog 2 [K03099]
- TNF (105497642): tumor necrosis factor isoform X2 [K03156]
- TNFRSF1A (105484176): tumor necrosis factor receptor superfamily member 1A [K03158]
- TRADD (105491441): tumor necrosis factor receptor type 1-associated DEATH domain protein isoform X2 [K03171]
- TRAF2 (105471953): TNF receptor-associated factor 2 isoform X1 [K03173; EC 2.3.2.27]
- CCR1 (105480349): C-C chemokine receptor type 1 [K04176]
- CCR3 (105480350): C-C chemokine receptor type 3 [K04178]
- CCR5 (105480352): C-C chemokine receptor type 5 [K04180]
- CXCR4 (105492570): C-X-C chemokine receptor type 4 [K04189]
- PTGER1 (105497247): prostaglandin E receptor 1 [K04258]
- PTGER2 (105481819): prostaglandin E receptor 2 [K04259]
- PTGER3 (105498370): prostaglandin E receptor 3 [K04260]
- PTGER4 (105487435): prostaglandin E receptor 4 [K04261]
- PRKACB (105482741): cAMP-dependent protein kinase catalytic subunit beta isoform X1 [K04345; EC 2.7.11.11]
- PRKACG (105491778): cAMP-dependent protein kinase catalytic subunit gamma [K04345; EC 2.7.11.11]
- PRKACA (105498103): cAMP-dependent protein kinase catalytic subunit alpha isoform X1 [K04345; EC 2.7.11.11]
- GNA12 (105483392): guanine nucleotide-binding protein subunit alpha-12 [K04346]
- GNG12 (105498434): guanine nucleotide-binding protein G(I)/G(S)/G(O) subunit gamma-12 [K04347]
- PPP3CB (105466019): serine/threonine-protein phosphatase 2B catalytic subunit beta isoform isoform X1 [K04348; EC 3.1.3.16]
- PPP3CC (105482080): serine/threonine-protein phosphatase 2B catalytic subunit gamma isoform isoform X1 [K04348; EC 3.1.3.16]
- PPP3CA (105486352): serine/threonine-protein phosphatase 2B catalytic subunit alpha isoform isoform X1 [K04348; EC 3.1.3.16]
- EGFR (105493061): epidermal growth factor receptor isoform X1 [K04361; EC 2.7.10.1]
- PDGFRA (105463522): platelet-derived growth factor receptor alpha [K04363; EC 2.7.10.1]
- GRB2 (105469160): growth factor receptor-bound protein 2 [K04364]
- RAF1 (105477727): RAF proto-oncogene serine/threonine-protein kinase isoform X1 [K04366; EC 2.7.11.1]
- MAP2K1 (105488275): dual specificity mitogen-activated protein kinase kinase 1 [K04368; EC 2.7.12.2]
- MAP2K2 (105485357): dual specificity mitogen-activated protein kinase kinase 2 isoform X1 [K04369; EC 2.7.12.2]
- MAPK1 (105480656): LOW QUALITY PROTEIN: mitogen-activated protein kinase 1 [K04371; EC 2.7.11.24]
- MAPK3 (105482882): mitogen-activated protein kinase 3 [K04371; EC 2.7.11.24]
- ATF4 (105464416): cyclic AMP-dependent transcription factor ATF-4 [K04374]
- ELK1 (105463962): ETS domain-containing protein Elk-1 [K04375]
- MYC (105492792): myc proto-oncogene protein isoform X1 [K04377]
- IL1R1 (105490126): interleukin 1 receptor type I [K04386]
- FASLG (105484428): tumor necrosis factor ligand superfamily member 6 [K04389]
- STAMBPL1 (105480710): tumor necrosis factor receptor superfamily member 6 precursor [K04390]
- RAC1 (105497946): ras-related C3 botulinum toxin substrate 1 isoform X1 [K04392]
- CASP8 (105468105): caspase-8 isoform X1 [K04398; EC 3.4.22.61]
- CASP9 (105473212): caspase-9 [K04399; EC 3.4.22.62]
- MAP2K6 (105469063): dual specificity mitogen-activated protein kinase kinase 6 isoform X1 [K04433; EC 2.7.12.2]
- CRK (105471621): adapter molecule crk isoform X1 [K04438]
- CRKL (105480670): crk-like protein [K04438]
- MAPK14 (105474512): mitogen-activated protein kinase 14 isoform X1 [K04441; EC 2.7.11.24]
- MAPK13 (105474514): mitogen-activated protein kinase 13 isoform X1 [K04441; EC 2.7.11.24]
- MAPK11 (105489757): mitogen-activated protein kinase 11 [K04441; EC 2.7.11.24]
- MAPK12 (105489758): mitogen-activated protein kinase 12 isoform X1 [K04441; EC 2.7.11.24]
- NFATC1 (105489353): nuclear factor of activated T-cells, cytoplasmic 1 [K04446]
- ATF2 (105483203): cyclic AMP-dependent transcription factor ATF-2 isoform X1 [K04450]
- TP53 (105473688): cellular tumor antigen p53 [K04451]
- AKT3 (105474669): RAC-gamma serine/threonine-protein kinase isoform X1 [K04456; EC 2.7.11.1]
- AKT1 (105489842): RAC-alpha serine/threonine-protein kinase [K04456; EC 2.7.11.1]
- AKT2 (105495343): RAC-beta serine/threonine-protein kinase isoform X1 [K04456; EC 2.7.11.1]
- CHUK (105478402): inhibitor of nuclear factor kappa-B kinase subunit alpha isoform X1 [K04467; EC 2.7.11.10]
- CCND1 (105469727): G1/S-specific cyclin-D1 [K04503]
- RHOA (105480439): transforming protein RhoA [K04513]
- ROCK1 (105464762): rho-associated protein kinase 1 isoform X1 [K04514; EC 2.7.11.39]
- IL1B (105471787): interleukin-1 beta [K04519]
- GNAO1 (105494072): guanine nucleotide-binding protein G(o) subunit alpha isoform X1 [K04534]
- GNB1 (105496719): guanine nucleotide-binding protein G(I)/G(S)/G(T) subunit beta-1 [K04536]
- GNB2 (105497010): guanine nucleotide-binding protein G(I)/G(S)/G(T) subunit beta-2 [K04537]
- GNB4 (105489969): guanine nucleotide-binding protein subunit beta-4 [K04538]
- GNB5 (105490201): guanine nucleotide-binding protein subunit beta-5 [K04539]
- GNG3 (105469457): guanine nucleotide-binding protein G(I)/G(S)/G(O) subunit gamma-3 isoform X1 [K04540]
- GNG4 (105474606): guanine nucleotide-binding protein G(I)/G(S)/G(O) subunit gamma-4 [K04541]
- 105463427: guanine nucleotide-binding protein G(I)/G(S)/G(O) subunit gamma-5 [K04542]
- GNG5 (112426886): guanine nucleotide-binding protein G(I)/G(S)/G(O) subunit gamma-5 [K04542]
- GNG7 (105485776): guanine nucleotide-binding protein G(I)/G(S)/G(O) subunit gamma-7 [K04543]
- GNG8 (105478587): guanine nucleotide-binding protein G(I)/G(S)/G(O) subunit gamma-8 [K04544]
- GNG10 (105481072): guanine nucleotide-binding protein G(I)/G(S)/G(O) subunit gamma-10 [K04545]
- GNG11 (105475520): guanine nucleotide-binding protein G(I)/G(S)/G(O) subunit gamma-11 [K04546]
- GNG13 (112427422): guanine nucleotide-binding protein G(I)/G(S)/G(O) subunit gamma-13 [K04547]
- GNGT1 (105475518): guanine nucleotide-binding protein G(T) subunit gamma-T1 [K04548]
- GNGT2 (105472342): guanine nucleotide-binding protein G(I)/G(S)/G(O) subunit gamma-T2 [K04549]
- GNAI1 (105475385): guanine nucleotide-binding protein G(i) subunit alpha-1 isoform X1 [K04630]
- GNAI3 (105479273): LOW QUALITY PROTEIN: guanine nucleotide-binding protein G(k) subunit alpha [K04630]
- GNAI2 (105480474): guanine nucleotide-binding protein G(i) subunit alpha-2 isoform X1 [K04630]
- 105470577: guanine nucleotide-binding protein G(s) subunit alpha isoforms XLas isoform X1 [K04632]
- 105470579: neuroendocrine secretory protein 55 [K04632]
- GNAQ (105498714): guanine nucleotide-binding protein G(q) subunit alpha [K04634]
- GNA11 (105485659): guanine nucleotide-binding protein subunit alpha-11 [K04635]
- GNA13 (105469013): guanine nucleotide-binding protein subunit alpha-13 isoform X1 [K04639]
- SP1 (105474275): transcription factor Sp1 isoform X1 [K04684]
- RPS6KB2 (105469679): ribosomal protein S6 kinase beta-2 isoform X1 [K04688; EC 2.7.11.1]
- RPS6KB1 (105476846): ribosomal protein S6 kinase beta-1 isoform X1 [K04688; EC 2.7.11.1]
- STAT3 (105472413): signal transducer and activator of transcription 3 [K04692]
- BID (105480751): BH3-interacting domain death agonist [K04726]
- NFKBIA (105477978): NF-kappa-B inhibitor alpha [K04734]
- RELA (105469585): transcription factor p65 isoform X1 [K04735]
- ITPR1 (105477623): inositol 1,4,5-trisphosphate receptor type 1 isoform X1 [K04958]
- ITPR2 (105492154): inositol 1,4,5-trisphosphate receptor type 2 isoform X1 [K04959]
- ITPR3 (105474470): inositol 1,4,5-trisphosphate receptor type 3 [K04960]
- CXCR2 (105481202): C-X-C chemokine receptor type 2 [K05050]
- IL6R (105497972): LOW QUALITY PROTEIN: interleukin-6 receptor subunit alpha [K05055]
- IL10RA (105476423): interleukin 10 receptor alpha [K05134]
- IL10RB (105472706): interleukin 10 receptor beta [K05135]
- IL6 (105475680): interleukin-6 isoform X1 [K05405]
- 105468574: C-C motif chemokine 3-like [K05408]
- CCL3 (105485104): C-C motif chemokine 3 [K05408]
- TBK1 (105473459): serine/threonine-protein kinase TBK1 [K05410; EC 2.7.11.10]
- IRF3 (105497189): interferon regulatory factor 3 isoform X1 [K05411]
- IFNA21 (105465888): LOW QUALITY PROTEIN: interferon alpha-21 [K05414]
- 105498418: interferon alpha-1/13-like [K05414]
- IFNA8 (105498422): interferon alpha-8 [K05414]
- IFNA6 (105498424): interferon alpha-6 [K05414]
- 105498425: interferon alpha-1/13 [K05414]
- 105498426: interferon alpha-2 [K05414]
- 105498430: interferon alpha-4 [K05414]
- IFNB1 (105465886): interferon beta [K05415]
- VEGFA (105489557): vascular endothelial growth factor A isoform X1 [K05448]
- CX3CL1 (105494028): C-X3-C motif chemokine 1 [K05508]
- TAP1 (105474422): antigen peptide transporter 1 [K05653; EC 7.4.2.14]
- TAP2 (105474418): antigen peptide transporter 2 [K05654; EC 7.4.2.14]
- SRC (105496309): proto-oncogene tyrosine-protein kinase Src isoform X1 [K05704; EC 2.7.10.2]
- PTK2 (105488506): focal adhesion kinase 1 [K05725; EC 2.7.10.2]
- BCAR1 (105491272): breast cancer anti-estrogen resistance protein 1 isoform X1 [K05726]
- PXN (105494778): paxillin isoform X1 [K05760]
- PLCB3 (105469511): 1-phosphatidylinositol 4,5-bisphosphate phosphodiesterase beta-3 [K05858; EC 3.1.4.11]
- PLCB4 (105481530): 1-phosphatidylinositol 4,5-bisphosphate phosphodiesterase beta-4 isoform X1 [K05858; EC 3.1.4.11]
- PLCB1 (105481533): 1-phosphatidylinositol 4,5-bisphosphate phosphodiesterase beta-1 isoform X1 [K05858; EC 3.1.4.11]
- PLCB2 (105492354): 1-phosphatidylinositol 4,5-bisphosphate phosphodiesterase beta-2 isoform X1 [K05858; EC 3.1.4.11]
- CREB1 (105468005): cyclic AMP-responsive element-binding protein 1 isoform X1 [K05870]
- PTK2B (105482017): protein-tyrosine kinase 2-beta isoform X1 [K05871; EC 2.7.10.2]
- PPP3R1 (105465186): calcineurin subunit B type 1 isoform X1 [K06268]
- PPP3R2 (105480992): calcineurin subunit B type 2 [K06268]
- ITGAV (105468297): LOW QUALITY PROTEIN: integrin alpha-V [K06487]
- ITGB3 (105483061): integrin beta-3 [K06493]
- RB1 (105490695): retinoblastoma-associated protein isoform X1 [K06618]
- E2F3 (105482518): transcription factor E2F3 isoform X1 [K06620]
- CDKN2A (105498410): cyclin-dependent kinase inhibitor 2A [K06621]
- CDKN1A (105474528): cyclin-dependent kinase inhibitor 1 [K06625]
- MDM2 (105473404): E3 ubiquitin-protein ligase Mdm2 isoform X1 [K06643; EC 2.3.2.27]
- MANE-B (105464109): HLA class I histocompatibility antigen, B-14 alpha chain [K06751]
- Mane-B (105464135): class I histocompatibility antigen, Gogo-B*0101 alpha chain-like precursor [K06751]
- MANE-B (105464138): LOW QUALITY PROTEIN: HLA class I histocompatibility antigen, B-67 alpha chain [K06751]
- 105466239: class I histocompatibility antigen, Gogo-B*0103 alpha chain [K06751]
- 105466472: class I histocompatibility antigen, Gogo-B*0103 alpha chain-like isoform X1 [K06751]
- MANE-B (105466487): class I histocompatibility antigen, Gogo-B*0102 alpha chain isoform X1 [K06751]
- 105467297: class I histocompatibility antigen, Gogo-B*0101 alpha chain [K06751]
- Mane-B (105467986): HLA class I histocompatibility antigen, B-45 alpha chain-like precursor [K06751]
- Mane-B (105468977): class I histocompatibility antigen, Gogo-B*0103 alpha chain-like precursor [K06751]
- 105469851: LOW QUALITY PROTEIN: popy Class I histocompatibility antigen, A-1 alpha chain [K06751]
- MANE-B (105471000): class I histocompatibility antigen, Gogo-B*0101 alpha chain [K06751]
- MANE-F (105491567): mamu class I histocompatibility antigen, alpha chain F [K06751]
- 105491570: HLA class I histocompatibility antigen, A-24 alpha chain [K06751]
- 105497650: HLA class I histocompatibility antigen, B-14 alpha chain-like [K06751]
- 105497653: HLA class I histocompatibility antigen, B-14 alpha chain-like isoform X1 [K06751]
- MANE-A (105498584): LOW QUALITY PROTEIN: popy Class I histocompatibility antigen, A-1 alpha chain [K06751]
- 105498601: popy Class I histocompatibility antigen, A-1 alpha chain-like [K06751]
- MANE-E (105498605): popy class I histocompatibility antigen, alpha chain E isoform X2 [K06751]
- MANE-E (105498640): patr class I histocompatibility antigen, alpha chain E [K06751]
- MTOR (105473151): LOW QUALITY PROTEIN: serine/threonine-protein kinase mTOR [K07203; EC 2.7.11.1]
- EIF4EBP1 (105476575): eukaryotic translation initiation factor 4E-binding protein 1 [K07205]
- TSC1 (105464069): LOW QUALITY PROTEIN: hamartin [K07206]
- TSC2 (105485816): tuberin isoform X13 [K07207]
- RHEB (105474923): GTP-binding protein Rheb [K07208]
- IKBKB (105476527): inhibitor of nuclear factor kappa-B kinase subunit beta isoform X1 [K07209; EC 2.7.11.10]
- 105471007: LOW QUALITY PROTEIN: NF-kappa-B essential modulator-like [K07210]
- ARHGEF12 (105476492): Rho guanine nucleotide exchange factor 12 [K07532]
- GNB3 (105484206): guanine nucleotide-binding protein G(I)/G(S)/G(T) subunit beta-3 [K07825]
- GNG2 (105481826): guanine nucleotide-binding protein G(I)/G(S)/G(O) subunit gamma-2 [K07826]
- KRAS (105492133): GTPase KRas isoform X1 [K07827]
- NRAS (105479146): GTPase NRas [K07828]
- RAC2 (105464493): ras-related C3 botulinum toxin substrate 2 [K07860]
- RAC3 (105469394): ras-related C3 botulinum toxin substrate 3 [K07861]
- ADCY1 (105494232): adenylate cyclase type 1 [K08041; EC 4.6.1.1]
- ADCY2 (105489474): adenylate cyclase type 2 [K08042; EC 4.6.1.1]
- ADCY3 (105479810): adenylate cyclase type 3 isoform X1 [K08043; EC 4.6.1.1]
- ADCY4 (105477872): adenylate cyclase type 4 isoform X1 [K08044; EC 4.6.1.1]
- ADCY5 (105470270): adenylate cyclase type 5 [K08045; EC 4.6.1.1]
- ADCY6 (105492900): adenylate cyclase type 6 [K08046; EC 4.6.1.1]
- ADCY7 (105492251): adenylate cyclase type 7 [K08047; EC 4.6.1.1]
- ADCY8 (105492815): adenylate cyclase type 8 isoform X1 [K08048; EC 4.6.1.1]
- ADCY9 (105467851): adenylate cyclase type 9 isoform X1 [K08049; EC 4.6.1.1]
- B2M (105491177): beta-2-microglobulin isoform X1 [K08055]
- PDIA3 (105491329): protein disulfide-isomerase A3 isoform X1 [K08056; EC 5.3.4.1]
- CALR (105465060): calreticulin [K08057]
- TAPBP (105474455): TAP binding protein (tapasin) [K08058]
- CYCS (105475711): cytochrome c [K08738]
- 105477037: cytochrome c [K08738]
- 105477715: cytochrome c [K08738]
- 105485043: cytochrome c [K08738]
- 105486922: cytochrome c [K08738]
- 105487609: cytochrome c [K08738]
- 105491771: cytochrome c [K08738]
- 105495023: cytochrome c [K08738]
- 105495842: cytochrome c [K08738]
- 105497820: cytochrome c [K08738]
- 112428088: cytochrome c [K08738]
- CREB5 (105475779): cyclic AMP-responsive element-binding protein 5 isoform X1 [K09047]
- CREB3L2 (105471318): cyclic AMP-responsive element-binding protein 3-like protein 2 isoform X1 [K09048]
- CREB3L1 (105471659): cyclic AMP-responsive element-binding protein 3-like protein 1 isoform X3 [K09048]
- CREB3 (105485736): cyclic AMP-responsive element-binding protein 3 [K09048]
- CREB3L3 (105487183): cyclic AMP-responsive element-binding protein 3-like protein 3 [K09048]
- CREB3L4 (105497957): cyclic AMP-responsive element-binding protein 3-like protein 4 isoform X1 [K09048]
- ATF6B (105497591): cyclic AMP-dependent transcription factor ATF-6 beta isoform X1 [K09049]
- E2F2 (105494424): LOW QUALITY PROTEIN: transcription factor E2F2 [K09389]
- TRAF5 (105493576): TNF receptor-associated factor 5 isoform X1 [K09849]
- CXCL8 (105477300): interleukin-8 precursor [K10030]
- CXCL12 (105486587): stromal cell-derived factor 1 isoform X1 [K10031]
- JAK1 (105498461): tyrosine-protein kinase JAK1 isoform X1 [K11217; EC 2.7.10.2]
- PTGS2 (105484600): prostaglandin G/H synthase 2 [K11987; EC 1.14.99.1]
- ARHGEF1 (105495278): rho guanine nucleotide exchange factor 1 [K12330]
- ARHGEF11 (105498081): rho guanine nucleotide exchange factor 11 isoform X1 [K12331]
- CCL5 (105485120): C-C motif chemokine 5 [K12499]
- STING1 (105467057): stimulator of interferon genes protein [K12654]
- 105468575: C-C motif chemokine 4 [K12964]
- 105485102: C-C motif chemokine 4 [K12964]
- BAK1 (105474465): bcl-2 homologous antagonist/killer isoform X1 [K14021]
- CCL2 (105485162): C-C motif chemokine 2 precursor [K14624]
- AKAP13 (105488365): A-kinase anchor protein 13 isoform X2 [K16529]
- NFATC2 (105470668): nuclear factor of activated T-cells, cytoplasmic 2 isoform X1 [K17332]
- NFATC3 (105491383): nuclear factor of activated T-cells, cytoplasmic 3 isoform X1 [K17333]
- NFATC4 (105477874): nuclear factor of activated T-cells, cytoplasmic 4 isoform X1 [K17334]
- ROCK2 (105486481): rho-associated protein kinase 2 isoform X1 [K17388; EC 2.7.11.39]
- E2F1 (105496223): transcription factor E2F1 [K17454]
- CGAS (105479453): cyclic GMP-AMP synthase isoform X1 [K17834; EC 2.7.7.86]
- PRKCB (105485029): protein kinase C beta type isoform X1 [K19662; EC 2.7.11.13]
- PRKCG (105497021): protein kinase C gamma type [K19663; EC 2.7.11.13]
- TAPBPL (105484182): tapasin-related protein [K28445]
